Isopentenyl diphosphate biosynthesis via DXP pathway in Caloramator australicus RC3

Class: Isoprenoid biosynthesis. Proteins placed by automatic annotation (unreviewed entries).

Sub-pathway: isopentenyl diphosphate from 1-deoxy-D-xylulose 5-phosphate
Step 1 of 6: 1-deoxy-D-xylulose-5-phosphate reductoisomerase (EC 1.1.1.267). Genes: dxr (CAAU_1441, I7LGT1)
  2-C-methyl-D-erythritol 4-phosphate + NADP(+) = 1-deoxy-D-xylulose 5-phosphate + NADPH + H(+) [RHEA:13717]
Step 2 of 6: 2-C-methyl-D-erythritol 4-phosphate cytidylyltransferase (EC 2.7.7.60). Genes: ispD (CAAU_0164, G0V3X3)
  2-C-methyl-D-erythritol 4-phosphate + CTP + H(+) = 4-CDP-2-C-methyl-D-erythritol + diphosphate [RHEA:13429]
Step 3 of 6: 4-(cytidine 5'-diphospho)-2-C-methyl-D-erythritol kinase (EC 2.7.1.148). Genes: ispE (CAAU_1673, I7LJJ0)
  4-CDP-2-C-methyl-D-erythritol + ATP = 4-CDP-2-C-methyl-D-erythritol 2-phosphate + ADP + H(+) [RHEA:18437]
Step 4 of 6: 2-C-methyl-D-erythritol 2,4-cyclodiphosphate synthase (EC 4.6.1.12). Genes: ispF (CAAU_2259, I7LKC9)
  4-CDP-2-C-methyl-D-erythritol 2-phosphate = 2-C-methyl-D-erythritol 2,4-cyclic diphosphate + CMP [RHEA:23864]
Step 5 of 6: (E)-4-hydroxy-3-methylbut-2-enyl-diphosphate synthase (flavodoxin) (EC 1.17.7.3). Genes: ispG (CAAU_1443, I7LJ91)
  (2E)-4-hydroxy-3-methylbut-2-enyl diphosphate + oxidized [flavodoxin] + H2O + 2 H(+) = 2-C-methyl-D-erythritol 2,4-cyclic diphosphate + reduced [flavodoxin] [RHEA:43604]
Step 6 of 6: 4-hydroxy-3-methylbut-2-enyl diphosphate reductase (EC 1.17.7.4). Genes: ispH (CAAU_1241, I7LGJ6)
  dimethylallyl diphosphate + 2 oxidized [2Fe-2S]-[ferredoxin] + H2O = (2E)-4-hydroxy-3-methylbut-2-enyl diphosphate + 2 reduced [2Fe-2S]-[ferredoxin] + 2 H(+) [RHEA:24825]
  isopentenyl diphosphate + 2 oxidized [2Fe-2S]-[ferredoxin] + H2O = (2E)-4-hydroxy-3-methylbut-2-enyl diphosphate + 2 reduced [2Fe-2S]-[ferredoxin] + 2 H(+) [RHEA:24488]
